Organism: Rattus norvegicus (translated from human by orthology)
Evidence: text mining, prediction, high-throughput screens or automatic expansion of pathway diagrams; not curated as such by hand

Text-mined or predicted regulation:
- Atf3 (Cyclic AMP-dependent transcription factor ATF-3) induces transcription of [this gene product] [ExTRI; PMID 23335080]
- Transcription factors without a cited paper, each regulates transcription of [this gene product]: A0A8I5ZMQ8, E2f4, Egr1, Fos, Foxa1, Spi1 [PAZAR, DoRothEA confidence D]; Nfe2l1 [ReMap, DoRothEA confidence D]

Target: Irak3
Identifier: B2RYC8